Lipid metabolism > fatty acid metabolism > citrate shuttle > MPC pyruvate carrier complex > component MPC2
Physcomitrium patens, MapMan bin assignment (MapMan store resource 542)

Identifier: 5.1.1.5.2
Parent bin: Lipid metabolism > fatty acid metabolism > citrate shuttle > MPC pyruvate carrier complex

Genes assigned to this bin (2):
- pp3c25_5620v3.1
- pp3c6_9270v3.1
